# Lipoic acid metabolism - Francisella opportunistica
KEGG pathway foo00785
Organism: Francisella opportunistica (Prokaryotes > Bacteria > other Gammaproteobacteria > Francisella)
The steps and any description are KEGG's general ones. This genome's genes are matched to them by orthology.
Class: Metabolism > Metabolism of cofactors and vitamins

Pyruvate oxidation, pyruvate => acetyl-CoA (module M00307, complete in this genome)
1) Pyruvate + Thiamin diphosphate => 2-(alpha-Hydroxyethyl)thiamine diphosphate. Pyruvate + Thiamin diphosphate <=> 2-(alpha-Hydroxyethyl)thiamine diphosphate + CO2 (R00014, EC 1.2.4.1). Catalysed by pyruvate dehydrogenase E1 component: aceE (CGC45_01445).
2) 2-(alpha-Hydroxyethyl)thiamine diphosphate + Enzyme N6-(lipoyl)lysine <=> [Dihydrolipoyllysine-residue acetyltransferase] S-acetyldihydrolipoyllysine + Thiamin diphosphate (R03270, EC 1.2.4.1). Catalysed by pyruvate dehydrogenase E1 component: aceE.
3) [Dihydrolipoyllysine-residue acetyltransferase] S-acetyldihydrolipoyllysine => Acetyl-CoA + Enzyme N6-(dihydrolipoyl)lysine. Acetyl-CoA + Enzyme N6-(dihydrolipoyl)lysine <=> CoA + [Dihydrolipoyllysine-residue acetyltransferase] S-acetyldihydrolipoyllysine (R02569, EC 2.3.1.12). Catalysed by pyruvate dehydrogenase E2 component (dihydrolipoyllysine-residue acetyltransferase): aceF (CGC45_01450).
  Alternative to steps 1-3: Pyruvate => Acetyl-CoA. Pyruvate + CoA + NAD+ <=> Acetyl-CoA + CO2 + NADH + H+ (R00209, EC 1.2.1.104). Catalysed by pyruvate dehydrogenase E1 component: aceE; dihydrolipoyl dehydrogenase: lpdA (CGC45_01455); pyruvate dehydrogenase E2 component (dihydrolipoyllysine-residue acetyltransferase): aceF.
4) Enzyme N6-(dihydrolipoyl)lysine <=> Enzyme N6-(lipoyl)lysine. Enzyme N6-(dihydrolipoyl)lysine + NAD+ <=> Enzyme N6-(lipoyl)lysine + NADH + H+ (R07618, EC 1.8.1.4). Catalysed by dihydrolipoyl dehydrogenase: lpdA.

Lipoic acid biosynthesis, plants and bacteria, octanoyl-ACP => dihydrolipoyl-E2/H (module M00881, complete in this genome)
1) Octanoyl-[acp] => [Lipoyl-carrier protein E2]-N6-octanoyl-L-lysine. Octanoyl-[acp] + Lipoyl-carrier protein E2 <=> [Lipoyl-carrier protein E2]-N6-octanoyl-L-lysine + Acyl-carrier protein (R12427, EC 2.3.1.181). Catalysed by lipoyl(octanoyl) transferase: CGC45_03960.
2) [Lipoyl-carrier protein E2]-N6-octanoyl-L-lysine => Enzyme N6-(dihydrolipoyl)lysine. [Lipoyl-carrier protein E2]-N6-octanoyl-L-lysine + [Fe-S] cluster scaffold protein carrying a [4Fe-4S]2+ cluster + 2 S-Adenosyl-L-methionine + 2 Reduced [2Fe-2S] ferredoxin + 8 H+ <=> Enzyme N6-(dihydrolipoyl)lysine + [Fe-S] cluster scaffold protein + 2 Hydrogen sulfide + 4 Fe2+ + 2 L-Methionine + 2 5'-Deoxyadenosine + 2 Oxidized [2Fe-2S] ferredoxin (R12423, EC 2.8.1.8). Catalysed by lipoyl synthase: lipA (CGC45_05280).
3) From the substrate of step 1: Octanoyl-[acp] => [Glycine cleavage system H]-N6-octanoyl-L-lysine. Octanoyl-[acp] + Glycine cleavage system H <=> [Glycine cleavage system H]-N6-octanoyl-L-lysine + Acyl-carrier protein (R12428, EC 2.3.1.181). Catalysed by lipoyl(octanoyl) transferase: CGC45_03960.
4) [Glycine cleavage system H]-N6-octanoyl-L-lysine => Dihydrolipoylprotein. [Glycine cleavage system H]-N6-octanoyl-L-lysine + [Fe-S] cluster scaffold protein carrying a [4Fe-4S]2+ cluster + 2 S-Adenosyl-L-methionine + 2 Reduced [2Fe-2S] ferredoxin + 8 H+ <=> Dihydrolipoylprotein + [Fe-S] cluster scaffold protein + 2 Hydrogen sulfide + 4 Fe2+ + 2 L-Methionine + 2 5'-Deoxyadenosine + 2 Oxidized [2Fe-2S] ferredoxin (R12424, EC 2.8.1.8). Catalysed by lipoyl synthase: lipA.

Glycine cleavage system (module M00621, complete in this genome)
1) Glycine + Lipoylprotein <=> [Protein]-S8-aminomethyldihydrolipoyllysine + CO2 (R03425, EC 1.4.4.2). Catalysed by glycine cleavage system P protein (glycine dehydrogenase) subunit 1: CGC45_06475; glycine cleavage system P protein (glycine dehydrogenase) subunit 2: CGC45_06470.
2) [Protein]-S8-aminomethyldihydrolipoyllysine + Tetrahydrofolate <=> Dihydrolipoylprotein + 5,10-Methylenetetrahydrofolate + Ammonia (R04125, EC 2.1.2.10). Catalysed by glycine cleavage system T protein (aminomethyltransferase): gcvT (CGC45_06485).
3) Dihydrolipoylprotein <=> Lipoylprotein. Dihydrolipoylprotein + NAD+ <=> Lipoylprotein + NADH + H+ (R03815, EC 1.8.1.4). Catalysed by dihydrolipoyl dehydrogenase: lpdA.
4) From the substrate of step 2: Glycine + Tetrahydrofolate => Ammonia + 5,10-Methylenetetrahydrofolate. Glycine + Tetrahydrofolate + NAD+ <=> 5,10-Methylenetetrahydrofolate + Ammonia + CO2 + NADH + H+ (R01221, EC 1.4.1.27). Catalysed by glycine cleavage system P protein (glycine dehydrogenase) subunit 1: CGC45_06475; glycine cleavage system P protein (glycine dehydrogenase) subunit 2: CGC45_06470; dihydrolipoyl dehydrogenase: lpdA; glycine cleavage system T protein (aminomethyltransferase): gcvT; glycine cleavage system H protein: gcvH (CGC45_06480), gcvH (CGC45_03225).

Further reactions
  2-Oxoglutarate + Thiamin diphosphate => 3-Carboxy-1-hydroxypropyl-ThPP. 2-Oxoglutarate + Thiamin diphosphate <=> 3-Carboxy-1-hydroxypropyl-ThPP + CO2 (R00621, EC 1.2.4.2). Catalysed by 2-oxoglutarate dehydrogenase E1 component: CGC45_08095.
  3-Carboxy-1-hydroxypropyl-ThPP + Enzyme N6-(lipoyl)lysine <=> [Dihydrolipoyllysine-residue succinyltransferase] S-succinyldihydrolipoyllysine + Thiamin diphosphate (R03316, EC 1.2.4.2). Catalysed by 2-oxoglutarate dehydrogenase E1 component: CGC45_08095.
  [Dihydrolipoyllysine-residue succinyltransferase] S-glutaryldihydrolipoyllysine => Enzyme N6-(dihydrolipoyl)lysine + Glutaryl-CoA. Glutaryl-CoA + Enzyme N6-(dihydrolipoyl)lysine <=> CoA + [Dihydrolipoyllysine-residue succinyltransferase] S-glutaryldihydrolipoyllysine (R02571, EC 2.3.1.61). Catalysed by 2-oxoglutarate dehydrogenase E2 component (dihydrolipoamide succinyltransferase): CGC45_08090.
  [Dihydrolipoyllysine-residue succinyltransferase] S-succinyldihydrolipoyllysine => Succinyl-CoA + Enzyme N6-(dihydrolipoyl)lysine. Succinyl-CoA + Enzyme N6-(dihydrolipoyl)lysine <=> CoA + [Dihydrolipoyllysine-residue succinyltransferase] S-succinyldihydrolipoyllysine (R02570, EC 2.3.1.61). Catalysed by 2-oxoglutarate dehydrogenase E2 component (dihydrolipoamide succinyltransferase): CGC45_08090.
  (R)-Lipoate => Lipoyl-AMP. ATP + (R)-Lipoate <=> Diphosphate + Lipoyl-AMP (R07770, EC 6.3.1.20). Catalysed by lipoate---protein ligase: CGC45_05095.
  Octanoic acid => [Lipoyl-carrier protein E2]-N6-octanoyl-L-lysine. ATP + Octanoic acid + Lipoyl-carrier protein E2 <=> [Lipoyl-carrier protein E2]-N6-octanoyl-L-lysine + AMP + Diphosphate (R12429, EC 6.3.1.20). Catalysed by lipoate---protein ligase: CGC45_05095.
  (R)-Lipoate => Lipoylprotein. ATP + (R)-Lipoate + Glycine cleavage system H <=> Lipoylprotein + AMP + Diphosphate (R12433, EC 6.3.1.20). Catalysed by lipoate---protein ligase: CGC45_05095.
  Dihydrolipoate => Dihydrolipoyl-AMP. ATP + Dihydrolipoate <=> Dihydrolipoyl-AMP + Diphosphate (R12434). Catalysed by lipoate---protein ligase: CGC45_05095.
  (R)-Lipoate => Enzyme N6-(lipoyl)lysine. ATP + (R)-Lipoate + Lipoyl-carrier protein E2 <=> Enzyme N6-(lipoyl)lysine + AMP + Diphosphate (R12449, EC 6.3.1.20). Catalysed by lipoate---protein ligase: CGC45_05095.

Modules complete in this genome
  Glycine cleavage system (M00621)
  Pyruvate oxidation, pyruvate => acetyl-CoA (M00307)
  Lipoic acid biosynthesis, plants and bacteria, octanoyl-ACP => dihydrolipoyl-E2/H (M00881)
